A KEGG organism pathway
Organism: Deinococcus psychrotolerans (Prokaryotes > Bacteria > Deinococcota > Deinococcus)
Derived from the reference map by orthology, which does not show that the pathway is active here.

Reaction sequence 1:
1) alpha-D-Glucose => alpha-D-Glucose 6-phosphate. ATP + alpha-D-Glucose <=> ADP + alpha-D-Glucose 6-phosphate (R01786, EC 2.7.1.2). Catalysed by glucokinase: EHF33_06380, EHF33_19360. Alternatively: Polyphosphate + alpha-D-Glucose <=> Polyphosphate + alpha-D-Glucose 6-phosphate (R02189, EC 2.7.1.63). Catalysed by polyphosphate glucokinase: EHF33_12660.
2) alpha-D-Glucose 6-phosphate <=> D-Fructose 6-phosphate (R13199, EC 5.3.1.9). Catalysed by glucose-6-phosphate isomerase: EHF33_17035.
3) D-Fructose 6-phosphate => D-Fructose 1,6-bisphosphate. ATP + D-Fructose 6-phosphate <=> ADP + D-Fructose 1,6-bisphosphate (R00756, EC 2.7.1.11). Catalysed by 6-phosphofructokinase 1: pfkA (EHF33_10030).
4) D-Fructose 1,6-bisphosphate <=> Glycerone phosphate + D-Glyceraldehyde 3-phosphate (R01068, EC 4.1.2.13). Catalysed by fructose-bisphosphate aldolase, class II: fba (EHF33_04865), EHF33_18000.
5) Glycerone phosphate <=> D-Glyceraldehyde 3-phosphate. D-Glyceraldehyde 3-phosphate <=> Glycerone phosphate (R01015, EC 5.3.1.1). Catalysed by triosephosphate isomerase (TIM): EHF33_02775.
6) D-Glyceraldehyde 3-phosphate <=> 3-Phospho-D-glyceroyl phosphate. D-Glyceraldehyde 3-phosphate + Orthophosphate + NAD+ <=> 3-Phospho-D-glyceroyl phosphate + NADH + H+ (R01061, EC 1.2.1.12). Catalysed by glyceraldehyde 3-phosphate dehydrogenase (phosphorylating): gap (EHF33_02755).
7) 3-Phospho-D-glyceroyl phosphate <=> 3-Phospho-D-glycerate. ATP + 3-Phospho-D-glycerate <=> ADP + 3-Phospho-D-glyceroyl phosphate (R01512, EC 2.7.2.3). Catalysed by phosphoglycerate kinase: EHF33_02760.
8) 3-Phospho-D-glycerate <=> 2-Phospho-D-glycerate. 2-Phospho-D-glycerate <=> 3-Phospho-D-glycerate (R01518, EC 5.4.2.11, 5.4.2.12). Catalysed by 2,3-bisphosphoglycerate-dependent phosphoglycerate mutase: EHF33_01280; 2,3-bisphosphoglycerate-independent phosphoglycerate mutase: EHF33_11990.
9) 2-Phospho-D-glycerate <=> Phosphoenolpyruvate. 2-Phospho-D-glycerate <=> Phosphoenolpyruvate + H2O (R00658, EC 4.2.1.11). Catalysed by enolase 1/2/3: EHF33_10080.
10) Phosphoenolpyruvate => Pyruvate. ATP + Pyruvate <=> ADP + Phosphoenolpyruvate (R00200, EC 2.7.1.40). Catalysed by pyruvate kinase: pyk (EHF33_10075).

Reaction sequence 2:
1) Oxaloacetate => Phosphoenolpyruvate. ATP + Oxaloacetate <=> ADP + Phosphoenolpyruvate + CO2 (R00341, EC 4.1.1.49). Catalysed by phosphoenolpyruvate carboxykinase (ATP): pckA (EHF33_02195).
2) Phosphoenolpyruvate <=> 2-Phospho-D-glycerate. Reaction R00658 (EHF33_10080), as in step 9 of reaction sequence 1.
3) 2-Phospho-D-glycerate <=> 3-Phospho-D-glycerate. Reaction R01518 (EHF33_01280, EHF33_11990), as in step 8 of reaction sequence 1.
4) 3-Phospho-D-glycerate <=> 3-Phospho-D-glyceroyl phosphate. Reaction R01512 (EHF33_02760), as in step 7 of reaction sequence 1.
5) 3-Phospho-D-glyceroyl phosphate <=> D-Glyceraldehyde 3-phosphate. Reaction R01061 (gap), as in step 6 of reaction sequence 1.
6) D-Glyceraldehyde 3-phosphate <=> Glycerone phosphate. Reaction R01015 (EHF33_02775), as in step 5 of reaction sequence 1.
7) Glycerone phosphate + D-Glyceraldehyde 3-phosphate <=> D-Fructose 1,6-bisphosphate. Reaction R01068 (fba, EHF33_18000), as in step 4 of reaction sequence 1.
8) D-Fructose 1,6-bisphosphate => D-Fructose 6-phosphate. D-Fructose 1,6-bisphosphate + H2O <=> D-Fructose 6-phosphate + Orthophosphate (R00762, EC 3.1.3.11). Catalysed by fructose-1,6-bisphosphatase II: glpX (EHF33_02220).

Reaction sequence 3:
1) Pyruvate + Thiamin diphosphate => 2-(alpha-Hydroxyethyl)thiamine diphosphate. Pyruvate + Thiamin diphosphate <=> 2-(alpha-Hydroxyethyl)thiamine diphosphate + CO2 (R00014, EC 1.2.4.1). Catalysed by pyruvate dehydrogenase E1 component subunit alpha: pdhA (EHF33_17380); pyruvate dehydrogenase E1 component subunit beta: EHF33_17375; pyruvate dehydrogenase E1 component: aceE (EHF33_02015).
2) 2-(alpha-Hydroxyethyl)thiamine diphosphate + Enzyme N6-(lipoyl)lysine <=> [Dihydrolipoyllysine-residue acetyltransferase] S-acetyldihydrolipoyllysine + Thiamin diphosphate (R03270, EC 1.2.4.1). Catalysed by pyruvate dehydrogenase E1 component subunit alpha: pdhA; pyruvate dehydrogenase E1 component subunit beta: EHF33_17375; pyruvate dehydrogenase E1 component: aceE.
3) [Dihydrolipoyllysine-residue acetyltransferase] S-acetyldihydrolipoyllysine <=> Acetyl-CoA + Enzyme N6-(dihydrolipoyl)lysine. Acetyl-CoA + Enzyme N6-(dihydrolipoyl)lysine <=> CoA + [Dihydrolipoyllysine-residue acetyltransferase] S-acetyldihydrolipoyllysine (R02569, EC 2.3.1.12). Catalysed by pyruvate dehydrogenase E2 component (dihydrolipoyllysine-residue acetyltransferase): aceF (EHF33_02010).
  Alternative to steps 1-3: Pyruvate => Acetyl-CoA. Pyruvate + CoA + NAD+ <=> Acetyl-CoA + CO2 + NADH + H+ (R00209, EC 1.2.1.104). Catalysed by pyruvate dehydrogenase E1 component subunit alpha: pdhA; pyruvate dehydrogenase E1 component subunit beta: EHF33_17375; pyruvate dehydrogenase E1 component: aceE; dihydrolipoyl dehydrogenase: lpdA (EHF33_04195), lpdA (EHF33_13090); pyruvate dehydrogenase E2 component (dihydrolipoyllysine-residue acetyltransferase): aceF.
4) Enzyme N6-(dihydrolipoyl)lysine <=> Enzyme N6-(lipoyl)lysine. Enzyme N6-(dihydrolipoyl)lysine + NAD+ <=> Enzyme N6-(lipoyl)lysine + NADH + H+ (R07618, EC 1.8.1.4). Catalysed by dihydrolipoyl dehydrogenase: lpdA.

Further reactions:
  alpha-D-Glucose <=> beta-D-Glucose (R01602, EC 5.1.3.3). Catalysed by aldose 1-epimerase: EHF33_01045, EHF33_16875.
  beta-D-Glucose => beta-D-Glucose 6-phosphate. ATP + beta-D-Glucose <=> ADP + beta-D-Glucose 6-phosphate (R01600, EC 2.7.1.2). Catalysed by glucokinase: EHF33_06380, EHF33_19360.
  beta-D-Glucose => beta-D-Glucose 6-phosphate. Polyphosphate + beta-D-Glucose <=> Polyphosphate + beta-D-Glucose 6-phosphate (R02187, EC 2.7.1.63). Catalysed by polyphosphate glucokinase: EHF33_12660.
  alpha-D-Glucose 6-phosphate <=> beta-D-Glucose 6-phosphate (R02739, EC 5.3.1.9). Catalysed by glucose-6-phosphate isomerase: EHF33_17035.
  alpha-D-Glucose 6-phosphate <=> beta-D-Fructose 6-phosphate (R02740, EC 5.3.1.9). Catalysed by glucose-6-phosphate isomerase: EHF33_17035.
  Pyruvate <=> Phosphoenolpyruvate. ATP + Pyruvate + H2O <=> AMP + Phosphoenolpyruvate + Orthophosphate (R00199, EC 2.7.9.2). Catalysed by pyruvate, water dikinase: EHF33_18540.
  Acetate => Acetyl-CoA. ATP + Acetate + CoA <=> AMP + Diphosphate + Acetyl-CoA (R00235, EC 6.2.1.1). Catalysed by acetyl-CoA synthetase: acs (EHF33_01005), EHF33_13490.
  (S)-Lactate <=> Pyruvate. (S)-Lactate + NAD+ <=> Pyruvate + NADH + H+ (R00703, EC 1.1.1.27). Catalysed by L-lactate dehydrogenase: EHF33_15210.
  Ethanol <=> Acetaldehyde. Ethanol + NADP+ <=> Acetaldehyde + NADPH + H+ (R00746, EC 1.1.1.2). Catalysed by alcohol dehydrogenase (NADP+): EHF33_17255.
  D-Glucose 1-phosphate <=> alpha-D-Glucose 6-phosphate (R00959, EC 5.4.2.2). Catalysed by phosphoglucomutase: EHF33_00805.
  Salicin 6-phosphate => beta-D-Glucose 6-phosphate. Salicin 6-phosphate + H2O <=> Salicyl alcohol + beta-D-Glucose 6-phosphate (R05134, EC 3.2.1.86). Catalysed by 6-phospho-beta-glucosidase: EHF33_17680.
  Arbutin 6-phosphate => beta-D-Glucose 6-phosphate. Arbutin 6-phosphate + H2O <=> Hydroquinone + beta-D-Glucose 6-phosphate (R05133, EC 3.2.1.86). Catalysed by 6-phospho-beta-glucosidase: EHF33_17680.

Name of this pathway: Glycolysis / Gluconeogenesis - Deinococcus psychrotolerans
KEGG pathway dph00010
Class: Metabolism > Carbohydrate metabolism

Glycolysis is the process of converting glucose into pyruvate and generating small amounts of ATP (energy) and NADH (reducing power). It is a central pathway that produces important precursor metabolites: six-carbon compounds of glucose-6P and fructose-6P and three-carbon compounds of glycerone-P, glyceraldehyde-3P, glycerate-3P, phosphoenolpyruvate, and pyruvate. Acetyl-CoA, another important precursor metabolite, is produced by oxidative decarboxylation of pyruvate. When the enzyme genes of this pathway are examined in completely sequenced genomes, the reaction steps of three-carbon compounds from glycerone-P to pyruvate form a conserved core module, which is found in almost all organisms and which sometimes contains operon structures in bacterial genomes. Gluconeogenesis is a synthesis pathway of glucose from noncarbohydrate precursors. It is essentially a reversal of glycolysis with minor variations of alternative paths.

Modules complete in this genome:
  Glycolysis, core module involving three-carbon compounds (M00002)
  Gluconeogenesis, oxaloacetate => fructose-6P (M00003)
  Glycolysis (Embden-Meyerhof pathway), glucose => pyruvate (M00001)
  Pyruvate oxidation, pyruvate => acetyl-CoA (M00307)
